Malonyl-CoA biosynthesis in Desmodus rotundus

Class: Lipid metabolism. Proteins placed by automatic annotation (unreviewed entries).

Sub-pathway: malonyl-CoA from acetyl-CoA
Step 1 of 1: acetyl-CoA carboxylase (EC 6.4.1.2). Genes: K9IW06
  hydrogencarbonate + acetyl-CoA + ATP = malonyl-CoA + ADP + phosphate + H(+) [RHEA:11308]
